L-arginine biosynthesis in Vagococcus carniphilus

Class: Amino-acid biosynthesis. Proteins placed by automatic annotation (unreviewed entries).

Sub-pathway: carbamoyl phosphate from bicarbonate
Step 1 of 1: carbamoyl-phosphate synthase (glutamine-hydrolyzing) (EC 6.3.5.5). Genes: carA (CBF28_12110, A0A430AUF9)
  hydrogencarbonate + L-glutamine + 2 ATP + H2O = carbamoyl phosphate + L-glutamate + 2 ADP + phosphate + 2 H(+) [RHEA:18633]
  L-glutamine + H2O = L-glutamate + NH4(+) [RHEA:15889]
Step 1 of 1: carbamoyl-phosphate synthase (glutamine-hydrolyzing) (EC 6.3.5.5); carbamoyl-phosphate synthase (ammonia) (EC 6.3.4.16). Genes: carB (CBF28_12115, A0A430AUG3)
  hydrogencarbonate + L-glutamine + 2 ATP + H2O = carbamoyl phosphate + L-glutamate + 2 ADP + phosphate + 2 H(+) [RHEA:18633]
  hydrogencarbonate + NH4(+) + 2 ATP = carbamoyl phosphate + 2 ADP + phosphate + 2 H(+) [RHEA:18029]

Not placed at a step:
Other members. Genes: argR (CBF28_12435, A0A430ATK6), argR (CBF28_01390, A0A430B947)
